One subsystem of EMBL GEMs Carnobacterium iners LMG26642, a genome-scale metabolic model of Carnobacterium iners LMG26642: 6 reactions and 8 genes.
The model file names no subsystems; reactions are grouped by the subsystem or pathway that their identifiers have in BiGG, VMH, KEGG or MetaCyc, so a group may be only a fragment of its pathway.

reaction | equation | compartment | EC | gene rule | PMID
Methylglyoxal synthase | Dihydroxyacetone phosphate → Methylglyoxal + Phosphate | cytosol | 4.2.3.3 | WP_085558806.1 or WP_085559665.1 (can also be spontaneous) | -
Aldose reductase (methylglyoxal) | H+ + Methylglyoxal + NADPH → Acetol + NADP+ | cytosol | 1.1.1.- | WP_085559539.1 | -
D-Lactaldehyde:NAD+ 1-oxidoreductase | H+ + Methylglyoxal + NADH → D-Lactaldehyde + NAD+ | cytosol | 1.1.1.79 | WP_085559264.1 | -
Lacaldehyde reductase (R-propane-1,2-diol forming) | H+ + D-Lactaldehyde + NADH ⇌ (R)-Propane-1,2-diol + NAD+ | cytosol | 1.1.1.77 | - | -
Lactoylglutathione lyase | Reduced glutathione + Methylglyoxal → (R)-S-Lactoylglutathione | cytosol | 4.4.1.5 | WP_085559540.1 or WP_085559541.1 | -
Hydroxyacylglutathione hydrolase | H2O + (R)-S-Lactoylglutathione → Reduced glutathione + H+ + D-Lactate | cytosol | 3.1.2.6 | WP_085558907.1 or WP_085559426.1 | -

Genes: WP_085559539.1, WP_085558907.1, WP_085559426.1, WP_085559264.1, WP_085559540.1, WP_085559541.1, WP_085558806.1, WP_085559665.1

Subsystem: Methylglyoxal Metabolism